1-deoxy-D-xylulose 5-phosphate biosynthesis in Candidatus Electronema aureum

Class: Metabolic intermediate biosynthesis. Proteins placed by automatic annotation (unreviewed entries).

Sub-pathway: 1-deoxy-D-xylulose 5-phosphate from D-glyceraldehyde 3-phosphate and pyruvate
Step 1 of 1: 1-deoxy-D-xylulose-5-phosphate synthase (EC 2.2.1.7). Genes: dxs (CDV28_1042, A0A521G466)
  D-glyceraldehyde 3-phosphate + pyruvate + H(+) = 1-deoxy-D-xylulose 5-phosphate + CO2 [RHEA:12605]
